Organism: Panicum hallii
Source: MapMan bin assignment (PLAZA 5.0)

Genes assigned to this bin (1):
- Pahal.5G372500

MapMan bin: Protein homeostasis > ubiquitin-proteasome system > membrane-associated protein degradation > CDC48-NPL4-UFD1 chaperone complex > component NPL4
Identifier: 19.2.4.1.3
Parent bin: Protein homeostasis > ubiquitin-proteasome system > membrane-associated protein degradation > CDC48-NPL4-UFD1 chaperone complex
